3-deoxy-D-manno-octulosonate biosynthesis in Methyloceanibacter caenitepidi

Class: Carbohydrate biosynthesis. Proteins placed by automatic annotation (unreviewed entries).

Sub-pathway: 3-deoxy-D-manno-octulosonate from D-ribulose 5-phosphate
Step 2 of 3: 3-deoxy-8-phosphooctulonate synthase (EC 2.5.1.55). Genes: kdsA (GL4_2121, A0A0A8K6D2)
  D-arabinose 5-phosphate + phosphoenolpyruvate + H2O = 3-deoxy-alpha-D-manno-2-octulosonate-8-phosphate + phosphate [RHEA:14053]
